# Tryptophan metabolism - Ectothiorhodospira sp. BSL-9
KEGG pathway ebs00380
Organism: Ectothiorhodospira sp. BSL-9 (Prokaryotes > Bacteria > other Gammaproteobacteria > Ectothiorhodospira)
The steps and any description are KEGG's general ones. This genome's genes are matched to them by orthology.
Class: Metabolism > Amino acid metabolism

[Reactions]
* 5-Hydroxy-L-tryptophan => Serotonin. 5-Hydroxy-L-tryptophan <=> Serotonin + CO2 (R02701, EC 4.1.1.28). Catalysed by aromatic-L-amino-acid/L-tryptophan decarboxylase: ECTOBSL9_2264.
* L-Tryptophan => Tryptamine. L-Tryptophan <=> Tryptamine + CO2 (R00685, EC 4.1.1.105, 4.1.1.28). Catalysed by aromatic-L-amino-acid/L-tryptophan decarboxylase: ECTOBSL9_2264.
* 3-Hydroxyanthranilate => Cinnavalininate. 2 3-Hydroxyanthranilate + 4 Oxygen <=> Cinnavalininate + 2 Superoxide + 2 Hydrogen peroxide + 2 H+ (R02670, EC 1.11.1.21). Catalysed by catalase-peroxidase: ECTOBSL9_1937.
* 2-Oxoadipate => Glutaryl-CoA. 2-Oxoadipate + CoA + NAD+ <=> Glutaryl-CoA + CO2 + NADH + H+ (R01933, EC 1.2.1.-). Catalysed by dihydrolipoyl dehydrogenase: ECTOBSL9_0782, ECTOBSL9_1801, ECTOBSL9_1121, ECTOBSL9_2155; 2-oxoglutarate dehydrogenase E2 component (dihydrolipoamide succinyltransferase): ECTOBSL9_1122.
* Acetoacetyl-CoA => Acetyl-CoA. 2 Acetyl-CoA <=> CoA + Acetoacetyl-CoA (R00238, EC 2.3.1.9). Catalysed by acetyl-CoA C-acetyltransferase: ECTOBSL9_1891.
* 5-Hydroxykynurenine => 5-Hydroxykynurenamine. 5-Hydroxykynurenamine + CO2 <=> 5-Hydroxykynurenine (R04909, EC 4.1.1.28). Catalysed by aromatic-L-amino-acid/L-tryptophan decarboxylase: ECTOBSL9_2264.

[Compounds on the reference map, across all species]
Acetyl-CoA; L-Tryptophan; Anthranilate; 2-Oxoadipate; L-Kynurenine; Indolepyruvate; Acetoacetyl-CoA; Tryptamine; Indole; Glutaryl-CoA; 3-Hydroxyanthranilate; Indole-3-acetaldehyde; 5-Hydroxy-L-tryptophan; Serotonin; Crotonoyl-CoA; Indole-3-acetate; Indole-3-ethanol; N-Acetylserotonin; 7,8-Dihydroxykynurenate; (S)-3-Hydroxybutanoyl-CoA; 7,8-Dihydro-7,8-dihydroxykynurenate; 4-(2-Aminophenyl)-2,4-dioxobutanoate; Melatonin; 4-Hydroxy-2-quinolinecarboxylic acid; 2-Aminophenol; 2-Aminophenoxazin-3-one; N-Acetylisatin; 2-Aminomuconate; N-Acetylindoxyl; Xanthurenic acid; (Indol-3-yl)acetamide; L-Formylkynurenine; 2,3-Dihydroxyindole; Indole-3-acetaldehyde oxime; 3-Indoleacetonitrile; 3-Hydroxy-L-kynurenine; (Indol-3-yl)glycolaldehyde; gamma-Oxalocrotonate; 2-Formylaminobenzaldehyde; Quinolinate; 2-Aminomuconate semialdehyde; 2-Amino-3-carboxymuconate semialdehyde; 5-Hydroxyindoleacetaldehyde; 5-Hydroxyindoleacetate; 3-Hydroxykynurenamine; 4,8-Dihydroxyquinoline; 5-Hydroxykynurenamine; 4,6-Dihydroxyquinoline; Cinnavalininate; 5-(3'-Carboxy-3'-oxopropenyl)-4,6-dihydroxypicolinate; Formyl-N-acetyl-5-methoxykynurenamine; 6-Hydroxymelatonin; 3-Methylindolepyruvate; 4-(2-Amino-3-hydroxyphenyl)-2,4-dioxobutanoate; 5-Hydroxyindolepyruvate; Formyl-5-hydroxykynurenamine; 5-Hydroxy-N-formylkynurenine; 5-Hydroxykynurenine; 4-(2-Amino-5-hydroxyphenyl)-2,4-dioxobutanoate; Formylanthranilate; 5-(2'-Formylethyl)-4,6-dihydroxypicolinate; 5-(2'-Carboxyethyl)-4,6-dihydroxypicolinate; 5-(3'-Carboxy-3'-oxopropyl)-4,6-dihydroxypicolinate; Indoxyl; 5-Methoxytryptamine; 5-Methoxyindoleacetate; 6-Hydroxykynurenate; 8-Methoxykynurenate; 3-Methoxyanthranilate; 5-Hydroxyindoleacetylglycine; 3-Methyldioxyindole; 2-Formaminobenzoylacetate; Glucobrassicin; N-Methylserotonin; N-Methyltryptamine; Skatole; Picolinic acid; Indolylmethylthiohydroximate; Indolylmethyl-desulfoglucosinolate; S-(Indolylmethylthiohydroximoyl)-L-cysteine; N-Hydroxyl-tryptamine; (R)-(Indol-3-yl)lactate; 2-Oxoindole-3-acetate

[Related pathways]
* Glycolysis / Gluconeogenesis; Benzoate degradation; Phenylalanine, tyrosine and tryptophan biosynthesis; Aminobenzoate degradation; Nicotinate and nicotinamide metabolism
